Organism: Paramesorhizobium deserti. Proteins placed by automatic annotation (unreviewed entries).

Sub-pathway: L-cysteine from L-serine
Step 1 of 2: serine O-acetyltransferase (EC 2.3.1.30). Genes: ATN84_09710 (A0A135HWP2)
  L-serine + acetyl-CoA = O-acetyl-L-serine + CoA [RHEA:24560]

Pathway: L-cysteine biosynthesis (amino-acid biosynthesis) in Paramesorhizobium deserti.
